Organism: Trogon melanurus. Proteins placed by automatic annotation (unreviewed entries).

Member: 4-hydroxybenzoate polyprenyltransferase (EC 2.5.1.39). Genes: Ubiad1 (TROMEL_R13485, A0A7L0DUT6)
  menadiol + (2E,6E,10E)-geranylgeranyl diphosphate = menaquinol-4 + diphosphate [RHEA:74083]
  all-trans-decaprenyl diphosphate + 4-hydroxybenzoate = 4-hydroxy-3-(all-trans-decaprenyl)benzoate + diphosphate [RHEA:44564]

Pathway: menaquinone biosynthesis (quinol/quinone metabolism) in Trogon melanurus.
